A KEGG organism pathway
Organism: Stutzerimonas chloritidismutans (Prokaryotes > Bacteria > other Gammaproteobacteria > Stutzerimonas)
Genes are placed on KEGG's reference pathway by orthology. The organism may not use every step.
Only part of this genome's gene assignments is listed here.

Reactions
  Propanoyl-CoA <=> Propenoyl-CoA. Electron-transferring flavoprotein + Propanoyl-CoA <=> Reduced electron-transferring flavoprotein + Propenoyl-CoA (R04432, EC 1.3.8.1). Catalysed by butyryl-CoA dehydrogenase: LLJ08_11720.
  Propenoyl-CoA <=> 3-Hydroxypropionyl-CoA. 3-Hydroxypropionyl-CoA <=> Propenoyl-CoA + H2O (R03045, EC 4.2.1.17). Catalysed by enoyl-CoA hydratase: LLJ08_11685; 3-hydroxyacyl-CoA dehydrogenase / enoyl-CoA hydratase / 3-hydroxybutyryl-CoA epimerase / enoyl-CoA isomerase: fadB (LLJ08_12725).
  3-Oxopropanoate => Acetyl-CoA. 3-Oxopropanoate + CoA + NAD+ <=> Acetyl-CoA + CO2 + NADH + H+ (R00705, EC 1.2.1.18, 1.2.1.27). Catalysed by malonate-semialdehyde dehydrogenase (acetylating) / methylmalonate-semialdehyde dehydrogenase: LLJ08_11680, LLJ08_18155.
  3-Oxopropanoate => Acetyl-CoA. 3-Oxopropanoate + CoA + NADP+ <=> Acetyl-CoA + CO2 + NADPH + H+ (R00706, EC 1.2.1.18). Catalysed by malonate-semialdehyde dehydrogenase (acetylating) / methylmalonate-semialdehyde dehydrogenase: LLJ08_11680, LLJ08_18155.
  3-Oxopropanoate <=> beta-Alanine. L-Alanine + 3-Oxopropanoate <=> Pyruvate + beta-Alanine (R00907, EC 2.6.1.18). Catalysed by beta-alanine--pyruvate transaminase: LLJ08_20640.
  beta-Alanine => Pantothenate. ATP + (R)-Pantoate + beta-Alanine <=> AMP + Diphosphate + Pantothenate (R02473, EC 6.3.2.1). Catalysed by pantoate--beta-alanine ligase: panC (LLJ08_04100).

The pathway described above: beta-Alanine metabolism - Stutzerimonas chloritidismutans
KEGG pathway pchl00410
Class: Metabolism > Metabolism of other amino acids
